Pathway: Amino sugar and nucleotide sugar metabolism - Lysobacter soyae
KEGG pathway lsy00520
Organism: Lysobacter soyae (Prokaryotes > Bacteria > other Gammaproteobacteria > Lysobacter)
Projected from a reference pathway through KEGG orthologs, so not all of it need apply to this organism.
Only part of this genome's gene assignments is listed here.
Class: Metabolism > Glycan biosynthesis and metabolism

[UDP-MurNAc biosynthesis, Fru-6P => UDP-MurNAc (module M00995, complete in this genome)]
(1) D-Fructose 6-phosphate => D-Glucosamine 6-phosphate. L-Glutamine + D-Fructose 6-phosphate <=> L-Glutamate + D-Glucosamine 6-phosphate (R00768, EC 2.6.1.16). Catalysed by glutamine---fructose-6-phosphate transaminase (isomerizing): glmS (H8L67_10065).
(2) D-Glucosamine 6-phosphate <=> alpha-D-Glucosamine 1-phosphate. alpha-D-Glucosamine 1-phosphate <=> D-Glucosamine 6-phosphate (R02060, EC 5.4.2.10). Catalysed by phosphoglucosamine mutase: glmM (H8L67_05435).
(3) alpha-D-Glucosamine 1-phosphate => N-Acetyl-alpha-D-glucosamine 1-phosphate. Acetyl-CoA + alpha-D-Glucosamine 1-phosphate <=> CoA + N-Acetyl-alpha-D-glucosamine 1-phosphate (R05332, EC 2.3.1.157). Catalysed by bifunctional UDP-N-acetylglucosamine pyrophosphorylase / glucosamine-1-phosphate N-acetyltransferase: glmU (H8L67_10070).
(4) N-Acetyl-alpha-D-glucosamine 1-phosphate => UDP-N-acetyl-alpha-D-glucosamine. UTP + N-Acetyl-alpha-D-glucosamine 1-phosphate <=> Diphosphate + UDP-N-acetyl-alpha-D-glucosamine (R00416, EC 2.7.7.23). Catalysed by bifunctional UDP-N-acetylglucosamine pyrophosphorylase / glucosamine-1-phosphate N-acetyltransferase: glmU.
(5) UDP-N-acetyl-alpha-D-glucosamine => UDP-N-acetyl-3-(1-carboxyvinyl)-D-glucosamine. Phosphoenolpyruvate + UDP-N-acetyl-alpha-D-glucosamine <=> UDP-N-acetyl-3-(1-carboxyvinyl)-D-glucosamine + Orthophosphate (R00660, EC 2.5.1.7). Catalysed by UDP-N-acetylglucosamine 1-carboxyvinyltransferase: murA (H8L67_08420).
(6) UDP-N-acetyl-3-(1-carboxyvinyl)-D-glucosamine => UDP-N-acetylmuramate. UDP-N-acetylmuramate + NAD+ <=> UDP-N-acetyl-3-(1-carboxyvinyl)-D-glucosamine + NADH + H+ (R03191, EC 1.3.1.98). Catalysed by UDP-N-acetylmuramate dehydrogenase: murB (H8L67_05215). Alternatively: UDP-N-acetylmuramate + NADP+ <=> UDP-N-acetyl-3-(1-carboxyvinyl)-D-glucosamine + NADPH + H+ (R03192, EC 1.3.1.98). Catalysed by UDP-N-acetylmuramate dehydrogenase: murB.

[Further reactions]
- N-Acetylmuramic acid 6-phosphate => N-Acetylmuramate. N-Acetylmuramic acid 6-phosphate + H2O <=> N-Acetylmuramate + Orthophosphate (R11785, EC 3.1.3.105). Catalysed by N-acetyl-D-muramate 6-phosphate phosphatase: gph (H8L67_06685).
- D-Glucose 1-phosphate <=> UDP-glucose. UTP + D-Glucose 1-phosphate <=> Diphosphate + UDP-glucose (R00289, EC 2.7.7.9). Catalysed by UTP--glucose-1-phosphate uridylyltransferase: galU (H8L67_10015).
- Chitobiose => N-Acetyl-D-glucosamine. Chitobiose + H2O <=> 2 N-Acetyl-D-glucosamine (R00022, EC 3.2.1.52). Catalysed by beta-N-acetylhexosaminidase: nagZ (H8L67_06160).
- alpha-D-Glucose 6-phosphate <=> beta-D-Fructose 6-phosphate (R02740, EC 5.3.1.9). Catalysed by glucose-6-phosphate isomerase: pgi (H8L67_05295).
- alpha-D-Glucose 6-phosphate <=> D-Fructose 6-phosphate (R13199, EC 5.3.1.9). Catalysed by glucose-6-phosphate isomerase: pgi.
- D-Glucose 1-phosphate => dTDP-glucose. dTTP + D-Glucose 1-phosphate <=> Diphosphate + dTDP-glucose (R02328, EC 2.7.7.24). Catalysed by glucose-1-phosphate thymidylyltransferase: rfbA (H8L67_09090).

[Modules complete in this genome]
- UDP-GlcNAc biosynthesis, prokaryotes, Fru-6P => UDP-GlcNAc (M00909)
- UDP-MurNAc biosynthesis, Fru-6P => UDP-MurNAc (M00995)
- UDP-MurNAc biosynthesis, anhMurNAc => UDP-MurNAc (M00996)
